(R)-pantothenate biosynthesis in Liquorilactobacillus mali KCTC 3596 = DSM 20444

Class: Cofactor biosynthesis. Proteins placed by automatic annotation (unreviewed entries).

Sub-pathway: (R)-pantoate from 3-methyl-2-oxobutanoate
Step 2 of 2: 2-dehydropantoate 2-reductase (EC 1.1.1.169). Genes: FD00_GL001223 (J0KWL6), FD00_GL001222 (J1F0J6)
  (R)-pantoate + NADP(+) = 2-dehydropantoate + NADPH + H(+) [RHEA:16233]
